Biosynthesis of various siderophores - Natronoglycomyces albus
KEGG pathway nav00975
Organism: Natronoglycomyces albus (Prokaryotes > Bacteria > Actinomycetota > Natronoglycomyces)
Genes are placed on KEGG's reference pathway by orthology. The organism may not use every step.
Class: Metabolism > Biosynthesis of other secondary metabolites

[Reactions]
O-Phospho-L-serine => N-[(2S)-2-Amino-2-carboxyethyl]-L-glutamate. O-Phospho-L-serine + L-Glutamate <=> N-[(2S)-2-Amino-2-carboxyethyl]-L-glutamate + Orthophosphate (R11705, EC 2.5.1.140). Catalysed by N-(2-amino-2-carboxyethyl)-L-glutamate synthase: JQS30_03955.
2-[(L-Alanin-3-ylcarbamoyl)methyl]-2-hydroxybutanedioate => 2-[(2-Aminoethylcarbamoyl)methyl]-2-hydroxybutanedioate. 2-[(L-Alanin-3-ylcarbamoyl)methyl]-2-hydroxybutanedioate <=> 2-[(2-Aminoethylcarbamoyl)methyl]-2-hydroxybutanedioate + CO2 (R12309, EC 4.1.1.117). Catalysed by 2-[(L-alanin-3-ylcarbamoyl)methyl]-2-hydroxybutanedioate decarboxylase: JQS30_07790.
L-Lysine => N6-Hydroxy-L-lysine. L-Lysine + Oxygen + NADPH + H+ <=> N6-Hydroxy-L-lysine + NADP+ + H2O (R00448, EC 1.14.13.59). Catalysed by lysine N6-hydroxylase: JQS30_08325.
Links L-Aspartate 4-semialdehyde and L-2,4-Diaminobutanoate. L-Glutamate + L-Aspartate 4-semialdehyde <=> 2-Oxoglutarate + L-2,4-Diaminobutanoate (R06977, EC 2.6.1.76). Catalysed by diaminobutyrate-2-oxoglutarate transaminase: ectB (JQS30_12460).
